Pathway: T cell receptor signaling pathway - Cavia porcellus (domestic guinea pig)
KEGG pathway cpoc04660
Organism: Cavia porcellus (domestic guinea pig) (Eukaryotes > Animals > Mammals > Rodents)
Projected from a reference pathway through KEGG orthologs, so not all of it need apply to this organism.
Class: Organismal Systems > Immune system

Interactions and regulation (reference wiring, genes placed by orthology):
Ptprc activates Lck and Fyn by dephosphorylation.
Fyn activates Lck and 100713473 [ZAP70] by phosphorylation.
Lck activates 100713473 [ZAP70] by phosphorylation.
100713473 [ZAP70] binds Cd247.
100713473 [ZAP70] activates Mapk14/Mapk11/Mapk13, Lat and Lcp2 by phosphorylation.
Cd247 binds Fyn (phosphorylation).
Mapk14/Mapk11/Mapk13 indirectly activates Nfatc2/Nfatc1/Nfatc3.
Nfatc2/Nfatc1/Nfatc3 induces expression of Il2, Il4, Il5, Il10, Ifng, Csf2, Tnf and Cdk4.
Lat binds Grap2.
Grap2 binds Lcp2.
Cd4/Cd8a/Cd8b binds Lck.
Cd3e binds Fyn (phosphorylation).
Cblb inhibits Lck and Fyn by ubiquitination.
Cblb inhibits 100713473 [ZAP70] by ubiquitination.
Nck1/Nck2 binds Lcp2.
Nck1/Nck2 activates Pak1 group (Pak1, Pak2, Pak3, Pak4, Pak5, Pak6) by phosphorylation.
Grb2 binds Lat.
Grb2 activates Sos1/Sos2.
Sos1/Sos2 activates Rasgrp1.
Rasgrp1 activates Hras/Kras/Nras.
Hras/Kras/Nras acts indirectly on Fos/Jun.
Hras/Kras/Nras activates Raf1.
Raf1 activates Map2k1/Map2k2 by phosphorylation.
Map2k1/Map2k2 activates Mapk1/Mapk3 by phosphorylation.
Mapk1/Mapk3 activates Fos/Jun by phosphorylation.
Fos/Jun induces expression of Il2, Il4, Il5, Il10, Ifng, Csf2, Tnf and Cdk4.
Itk/Tec binds Lcp2.
Itk/Tec activates Vav1/Vav3/Vav2 and Plcg1 by phosphorylation.
Vav1/Vav3/Vav2 binds Lcp2.
Vav1/Vav3/Vav2 activates Cdc42/Rhoa.
Plcg1 binds Lcp2 and Lat.
Plcg1 is linked to Prkcq and Rasgrp1 via Diacylglycerol.
Plcg1 activates D-myo-Inositol 1,4,5-trisphosphate.
Prkcq activates Map3k7.
Prkcq activates Card11 by phosphorylation.
Map3k7 activates Ikbkb by phosphorylation.
Ikbkb phosphorylates Nfkbib/Nfkbia/Nfkbie.
Nfkbib/Nfkbia/Nfkbie dissociates from Nfkb1/Rela.
Nfkb1/Rela induces expression of Il2, Il4, Il5, Il10, Ifng, Csf2, Tnf and Cdk4.
Calcium cation activates Ppp3cb group (Ppp3cb, Ppp3cc, Ppp3ca, Ppp3r1, Ppp3r2).
Ppp3cb group activates Nfatc2/Nfatc1/Nfatc3 by dephosphorylation.
Ptpn6/Ptpn11 binds Pdcd1 and Ctla4.
Ptpn6/Ptpn11 inhibits 100713473 [ZAP70], Cd247 and Pik3cd group (Pik3cd, Pik3cb, Pik3ca, Pik3r1, Pik3r2, Pik3r3) by dephosphorylation.
Pdcd1 activates Ppp2cb group (Ppp2cb, Ppp2ca, Ppp2r1b, Ppp2r1a, Ppp2r2b, Ppp2r2c, Ppp2r2d, Ppp2r2a, Ppp2r3c, Ppp2r3a, Ppp2r5a, Ppp2r5b, Ppp2r5e, Ppp2r5c, Ppp2r5d).
Ppp2cb group inhibits Akt1/Akt2/Akt3 by dephosphorylation.
Akt1/Akt2/Akt3 inhibits Gsk3b by phosphorylation.
Akt1/Akt2/Akt3 activates Map3k8 by phosphorylation.
Map3k8 activates Map3k14 by phosphorylation.
Map3k14 activates the complex of Ikbkb + Ikbkg + Chuk by phosphorylation.
Gsk3b inhibits Nfatc2/Nfatc1/Nfatc3 by phosphorylation.
Pik3cd group is linked to Akt1/Akt2/Akt3 via Phosphatidylinositol-3,4,5-trisphosphate.
Pik3cd group is linked to Pdpk1 (relation type not given).
Pdpk1 activates Akt1/Akt2/Akt3 by phosphorylation.
Bcl10 binds Map3k7.
The complex of Malt1 + Bcl10 + Card11 activates Ikbkg by ubiquitination.
Map2k7 activates Map3k7 and Mapk9/Mapk10/Mapk8 by phosphorylation.
Mapk9/Mapk10/Mapk8 activates Fos/Jun by phosphorylation.
Icos activates Cd40lg and Pik3cd group.
Cd28 activates Grb2 and Pik3cd group.

Genes:
Pik3cd (100720622): phosphatidylinositol 4,5-bisphosphate 3-kinase catalytic subunit delta isoform isoform X1 [K00922; EC 2.7.1.153]
Pik3cb (100727986): phosphatidylinositol 4,5-bisphosphate 3-kinase catalytic subunit beta isoform [K00922; EC 2.7.1.153]
Pik3ca (100735084): LOW QUALITY PROTEIN: phosphatidylinositol 4,5-bisphosphate 3-kinase catalytic subunit alpha isoform [K00922; EC 2.7.1.153]
Plcg1 (100716986): 1-phosphatidylinositol 4,5-bisphosphate phosphodiesterase gamma-1 [K01116; EC 3.1.4.11]
Cdk4 (100717960): cyclin-dependent kinase 4 [K02089; EC 2.7.11.22]
Nfkb1 (100730075): nuclear factor NF-kappa-B p105 subunit isoform X1 [K02580]
Nfkbib (100734800): NF-kappa-B inhibitor beta isoform X1 [K02581]
Pik3r1 (100730242): LOW QUALITY PROTEIN: phosphatidylinositol 3-kinase regulatory subunit alpha [K02649]
Pik3r2 (100734044): phosphatidylinositol 3-kinase regulatory subunit beta [K02649]
Pik3r3 (100734206): phosphatidylinositol 3-kinase regulatory subunit gamma isoform X1 [K02649]
Hras (100735038): GTPase HRas isoform X1 [K02833]
Gsk3b (100714392): glycogen synthase kinase-3 beta isoform X2 [K03083; EC 2.7.11.26]
Sos1 (100721165): LOW QUALITY PROTEIN: son of sevenless homolog 1 [K03099]
Sos2 (100726398): son of sevenless homolog 2 [K03099]
Tnf (100135630): tumor necrosis factor [K03156]
Cd40lg (100733664): CD40 ligand [K03161]
Ppp2r1b (100713478): serine/threonine-protein phosphatase 2A 65 kDa regulatory subunit A beta isoform isoform X1 [K03456]
Ppp2r1a (100734047): LOW QUALITY PROTEIN: serine/threonine-protein phosphatase 2A 65 kDa regulatory subunit A alpha isoform-like [K03456]
Ppp3cb (100725315): serine/threonine-protein phosphatase 2B catalytic subunit beta isoform isoform X1 [K04348; EC 3.1.3.16]
Ppp3cc (100727741): serine/threonine-protein phosphatase 2B catalytic subunit gamma isoform isoform X1 [K04348; EC 3.1.3.16]
Ppp3ca (100728974): serine/threonine-protein phosphatase 2B catalytic subunit alpha isoform [K04348; EC 3.1.3.16]
Rasgrp1 (100735488): RAS guanyl-releasing protein 1 [K04350]
Ppp2r2b (100716856): serine/threonine-protein phosphatase 2A 55 kDa regulatory subunit B beta isoform [K04354]
Ppp2r2c (100730883): protein phosphatase 2, regulatory subunit B, gamma [K04354]
Ppp2r2d (100731252): serine/threonine-protein phosphatase 2A 55 kDa regulatory subunit B delta isoform [K04354]
Ppp2r2a (100733570): serine/threonine-protein phosphatase 2A 55 kDa regulatory subunit B alpha isoform [K04354]
Grb2 (100715453): growth factor receptor-bound protein 2 [K04364]
Raf1 (100720110): RAF proto-oncogene serine/threonine-protein kinase isoform X2 [K04366; EC 2.7.11.1]
Map2k1 (100712888): dual specificity mitogen-activated protein kinase kinase 1 isoform X2 [K04368; EC 2.7.12.2]
Map2k2 (100728923): dual specificity mitogen-activated protein kinase kinase 2 [K04369; EC 2.7.12.2]
Mapk1 (100715180): mitogen-activated protein kinase 1 [K04371; EC 2.7.11.24]
Mapk3 (100725692): mitogen-activated protein kinase 3 [K04371; EC 2.7.11.24]
Fos (100713572): proto-oncogene c-Fos [K04379]
Ppp2cb (100720727): LOW QUALITY PROTEIN: serine/threonine-protein phosphatase 2A catalytic subunit beta isoform [K04382; EC 3.1.3.16]
Ppp2ca (100724172): serine/threonine-protein phosphatase 2A catalytic subunit alpha isoform isoform X1 [K04382; EC 3.1.3.16]
Cdc42 (100717195): cell division control protein 42 homolog isoform X2 [K04393]
Pak1 (100714662): serine/threonine-protein kinase PAK 1 [K04409; EC 2.7.11.1]
Pak2 (100713135): serine/threonine-protein kinase PAK 2 [K04410; EC 2.7.11.1]
Map3k8 (100725834): mitogen-activated protein kinase kinase kinase 8 [K04415; EC 2.7.11.25]
Map3k7 (100718100): mitogen-activated protein kinase kinase kinase 7 isoform X1 [K04427; EC 2.7.11.25]
Map2k7 (100731057): dual specificity mitogen-activated protein kinase kinase 7 isoform X2 [K04431; EC 2.7.12.2]
Mapk9 (100714249): mitogen-activated protein kinase 9 isoform X2 [K04440; EC 2.7.11.24]
Mapk10 (100718766): mitogen-activated protein kinase 10 [K04440; EC 2.7.11.24]
Mapk8 (100722333): mitogen-activated protein kinase 8 isoform X2 [K04440; EC 2.7.11.24]
Mapk14 (100723285): mitogen-activated protein kinase 14 isoform X2 [K04441; EC 2.7.11.24]
Mapk11 (100724974): mitogen-activated protein kinase 11 isoform X1 [K04441; EC 2.7.11.24]
Mapk13 (100729280): mitogen-activated protein kinase 13 [K04441; EC 2.7.11.24]
Nfatc1 (100730044): nuclear factor of activated T-cells, cytoplasmic 1 isoform X4 [K04446]
Jun (100728775): LOW QUALITY PROTEIN: transcription factor AP-1 [K04448]
Akt1 (100714724): RAC-alpha serine/threonine-protein kinase [K04456; EC 2.7.11.1]
Akt2 (100719925): RAC-beta serine/threonine-protein kinase [K04456; EC 2.7.11.1]
Akt3 (100724315): LOW QUALITY PROTEIN: RAC-gamma serine/threonine-protein kinase [K04456; EC 2.7.11.1]
Map3k14 (100719582): mitogen-activated protein kinase kinase kinase 14 [K04466; EC 2.7.11.25]
Chuk (100726357): inhibitor of nuclear factor kappa-B kinase subunit alpha isoform X1 [K04467; EC 2.7.11.10]
Rhoa (100733542): transforming protein RhoA [K04513]
Ifng (100379568): interferon gamma precursor [K04687]
Nfkbia (100723189): NF-kappa-B inhibitor alpha [K04734]
Rela (100724366): transcription factor p65 isoform X1 [K04735]
Csf2 (100135508): granulocyte-macrophage colony-stimulating factor [K05427]
Il5 (100135558): interleukin-5 precursor [K05428]
Il2 (100379540): interleukin-2 precursor [K05429]
Il4 (100720403): interleukin-4 precursor [K05430]
Il10 (100715618): interleukin 10 [K05443]
Ptpn6 (100723417): tyrosine-protein phosphatase non-receptor type 6 [K05697; EC 3.1.3.48]
Fyn (100728124): tyrosine-protein kinase Fyn isoform X1 [K05703; EC 2.7.10.2]
Vav1 (100713221): LOW QUALITY PROTEIN: proto-oncogene vav [K05730]
Vav3 (100714719): guanine nucleotide exchange factor VAV3 isoform X2 [K05730]
Vav2 (100728155): guanine nucleotide exchange factor VAV2 isoform X1 [K05730]
Pak3 (100721049): serine/threonine-protein kinase PAK 3 [K05733; EC 2.7.11.1]
Pak4 (100736193): serine/threonine-protein kinase PAK 4 isoform X1 [K05734; EC 2.7.11.1]
Pak6 (100713585): serine/threonine-protein kinase PAK 6 [K05735; EC 2.7.11.1]
Pak5 (100731594): serine/threonine-protein kinase PAK 5 [K05736; EC 2.7.11.1]
Lck (100728811): tyrosine-protein kinase Lck [K05856; EC 2.7.10.2]
Nfkbie (100729666): NF-kappa-B inhibitor epsilon isoform X1 [K05872]
Ppp3r1 (100721882): calcineurin subunit B type 1 [K06268]
Ppp3r2 (106027879): calcineurin subunit B type 2 [K06268]
Pdpk1 (100735138): 3-phosphoinositide-dependent protein kinase 1 [K06276; EC 2.7.11.1]
Cd3d (100727506): T-cell surface glycoprotein CD3 delta chain [K06450]
Cd3e (100727781): T-cell surface glycoprotein CD3 epsilon chain isoform X2 [K06451]
Cd3g (100726670): T-cell surface glycoprotein CD3 gamma chain [K06452]
Cd247 (100736201): T-cell surface glycoprotein CD3 zeta chain [K06453]
Cd4 (100734494): T-cell surface glycoprotein CD4 [K06454]
Cd8a (100379570): T-cell surface glycoprotein CD8 alpha chain [K06458]
Cd8b (100379572): T-cell surface glycoprotein CD8 beta chain [K06459]
Cd28 (100714966): CD28 antigen [K06470]
Ptprc (100730564): receptor-type tyrosine-protein phosphatase C isoform X1 [K06478; EC 3.1.3.48]
Ctla4 (100725760): cytotoxic T-lymphocyte-associated protein 4 [K06538]
Icos (100715533): inducible T-cell co-stimulator [K06713]
Pdcd1 (100721723): programmed cell death protein 1 [K06744]
Ikbkb (100724538): inhibitor of nuclear factor kappa-B kinase subunit beta isoform X1 [K07209; EC 2.7.11.10]
Ikbkg (100722308): NF-kappa-B essential modulator isoform X1 [K07210]
Ptpn11 (100732797): LOW QUALITY PROTEIN: tyrosine-protein phosphatase non-receptor type 11 [K07293; EC 3.1.3.48]
100713473: tyrosine-protein kinase ZAP-70 [K07360; EC 2.7.10.2]
Lcp2 (100718602): lymphocyte cytosolic protein 2 [K07361]
Lat (100723774): linker for activation of T-cells family member 1 isoform X3 [K07362]
Itk (100722647): tyrosine-protein kinase ITK/TSK [K07363; EC 2.7.10.2]
Tec (100722731): tyrosine-protein kinase Tec [K07364; EC 2.7.10.2]
Nck1 (100730115): cytoplasmic protein NCK1 [K07365]
Grap2 (100733134): GRB2-related adaptor protein 2 [K07366]
Card11 (100725653): caspase recruitment domain-containing protein 11 [K07367]
Bcl10 (100729772): B-cell CLL/lymphoma 10 [K07368]
Malt1 (100729667): LOW QUALITY PROTEIN: mucosa-associated lymphoid tissue lymphoma translocation protein 1 [K07369; EC 3.4.22.-]
Kras (100716262): GTPase KRas isoform X3 [K07827]
Nras (100135584): GTPase NRas [K07828]
Ppp2r3c (100720531): serine/threonine-protein phosphatase 2A regulatory subunit B'' subunit gamma isoform X2 [K11583]
Ppp2r3a (100729010): serine/threonine-protein phosphatase 2A regulatory subunit B'' subunit alpha [K11583]
Ppp2r5a (100723199): serine/threonine-protein phosphatase 2A 56 kDa regulatory subunit alpha isoform [K11584]
Ppp2r5b (100723810): serine/threonine-protein phosphatase 2A 56 kDa regulatory subunit beta isoform [K11584]
Ppp2r5e (100727229): serine/threonine-protein phosphatase 2A 56 kDa regulatory subunit epsilon isoform [K11584]
Ppp2r5c (100732627): serine/threonine-protein phosphatase 2A 56 kDa regulatory subunit gamma isoform isoform X1 [K11584]
Ppp2r5d (100735391): serine/threonine-protein phosphatase 2A 56 kDa regulatory subunit delta isoform isoform X1 [K11584]
Nfatc2 (100722868): nuclear factor of activated T-cells, cytoplasmic 2 [K17332]
Nfatc3 (100728433): LOW QUALITY PROTEIN: nuclear factor of activated T-cells, cytoplasmic 3 [K17333]
Prkcq (100726308): protein kinase C theta type [K18052; EC 2.7.11.13]
Nck2 (100733044): cytoplasmic protein NCK2 [K19862]
Cblb (100718857): LOW QUALITY PROTEIN: E3 ubiquitin-protein ligase CBL-B [K22517; EC 2.3.2.27]
